4-amino-4-deoxy-alpha-L-arabinose undecaprenyl phosphate biosynthesis in Kosakonia quasisacchari

Class: Glycolipid biosynthesis. Proteins placed by automatic annotation (unreviewed entries).

Sub-pathway: 4-amino-4-deoxy-alpha-L-arabinose undecaprenyl phosphate from UDP-4-deoxy-4-formamido-beta-L-arabinose and undecaprenyl phosphate
Step 1 of 2: undecaprenyl-phosphate 4-deoxy-4-formamido-L-arabinose transferase (EC 2.4.2.53). Genes: arnC (E0L21_21610, A0A4R0GM70)
  UDP-4-deoxy-4-formamido-beta-L-arabinose + di-trans,octa-cis-undecaprenyl phosphate = 4-deoxy-4-formamido-alpha-L-arabinopyranosyl di-trans,octa-cis-undecaprenyl phosphate + UDP [RHEA:27722]
Step 2 of 2: 4-deoxy-4-formamido-L-arabinose-phosphoundecaprenol deformylase (EC 3.5.1.n3). Genes: arnD (E0L21_21620, A0A4R0GMJ8)
  4-deoxy-4-formamido-alpha-L-arabinopyranosyl di-trans,octa-cis-undecaprenyl phosphate + H2O = 4-amino-4-deoxy-alpha-L-arabinopyranosyl di-trans,octa-cis-undecaprenyl phosphate + formate [RHEA:27734]
